# ABC transporters - Photobacterium profundum
KEGG pathway ppr02010
Organism: Photobacterium profundum (Prokaryotes > Bacteria > other Gammaproteobacteria > Photobacterium)
Genes are placed on KEGG's reference pathway by orthology. The organism may not use every step.
Class: Environmental Information Processing > Membrane transport

Interactions and regulation (reference wiring, genes placed by orthology)
  Orthophosphate is linked to the complex of VV0730/VVA0372 + PP5327/SP2086 + YPO2835/SO4291 + YPO3203/PSTS (relation type not given).
  Tungstate is linked to the complex of RSC2632 + RSC2631 + BP1480 (relation type not given).
  Orthophosphoric monoester is linked to the complex of PHNC/PBPRB1945 [phnC] + Z5706/PBPRB0773 [phnE] + PHND (relation type not given).
  4-Amino-5-hydroxymethyl-2-methylpyrimidine/N-Formyl-4-amino-5-aminomethyl-2-methylpyrimidine is linked to the complex of YPO3627 + AGR_L_30 (relation type not given).
  L-Arginine is linked to the complex of PM0123 + STY0922 + HD0814 + C0996 (relation type not given).
  Spermidine/Putrescine is linked to the complex of T1694 + ECS1570 + POTC + VV12600/Z1762 (relation type not given).
  Thiamine is linked to the complex of ECS0070 + T0111 + STY0125 (relation type not given).
  Fe3+ is linked to the complex of PM0049/ATU4786 + SMC00775/AFUB_1 + AGR_C_34/AFUA_2 (relation type not given).
  Molybdate is linked to the complex of YPO1147 + C0841 + STM0781 (relation type not given).
  L-Amino acid is linked to the complex of AGR_C_29 + C4036 + ECS4142 + R01478 (relation type not given).
  L-Arginine/L-Ornithine is linked to the complex of CV0855 + VP1000 + PA2925 + CV3085/PA2923 (relation type not given).
  S-Methyl-L-cysteine is linked to the complex of YCKI + CAC0878 + FLIY (relation type not given).
  Maltose/Maltodextrin is linked to the complex of Y0031/LL0421 + MALG + C5003 + SF4171 (relation type not given).
  Betaine/Choline/L-Proline is linked to the complex of MLL2742/MM0040 + ATU2280/HISW + AGR_C_41/RA0951 (relation type not given).
  Galactose oligosaccharide/Cyclomaltodextrin/Maltodextrin is linked to the complex of Y0031/LL0421 + YPO0854 + SPY1301 + PBPRB0717 [cycB] (relation type not given).
  Melibiose/Raffinose/Isomaltotriose is linked to LL0421 (relation type not given).
  Mannitol/D-Sorbitol is linked to Y0031/LL0421 (relation type not given).
  D-Methionine is linked to the complex of SF0190 + YAEE + YAEC (relation type not given).
  Sucrose/Maltose/alpha,alpha-Trehalose is linked to LL0421 (relation type not given).
  Oligopeptide is linked to the complex of RB0864/SF1248 + Y2029/RB0864 + YPO2184 + PLU2492 + OPPA/Y2026 (relation type not given).
  alpha,alpha-Trehalose/Maltose is linked to Y0031 (relation type not given).
  Cellobiose is linked to LL0421 (relation type not given).
  alpha-1,5-L-Arabinobiose/alpha-1,5-L-Arabinotriose/alpha-1,5-L-Arabinotetraose is linked to LL0421 (relation type not given).
  Chitobiose is linked to LL0421 (relation type not given).
  Phospholipid is linked to the complex of T3230 + STM3312 + YPO3572 + S3451 + Z4554 (relation type not given).
  D-Glucose/D-Mannose is linked to the complex of LL0421 + VV1092/PSPTO129 (relation type not given).
  Methyl beta-D-galactoside is linked to the complex of PM1039 + MGLC + T0665 (relation type not given).
  D-Xylose is linked to the complex of RS02192 + RSP1635 + RS02191 (relation type not given).
  AI-2/D-Ribose/D-Xylose is linked to the complex of ECS4691 + PLU0057 + Z5252 (relation type not given).
  myo-Inositol is linked to the complex of Y2661 + CTC00906 + ATU4551 (relation type not given).

Genes
  BP1480 (PBPRA1889): Hypothetical extracellular tungstate binding protein [K05772]
  RSC2631 (PBPRA1890): Putative ABC transporter, permease protein [K05773]
  RSC2632 (PBPRA1891): putative ABC-type cobalt transport system, ATPase component [K06857; EC 7.3.2.6]
  AGR_L_30 (PBPRB0685): putative ABC transporter substrate-binding protein [K15598]
  AGR_L_30 (PBPRB0686): putative ABC transporter permease protein [K15599]
  YPO3627 (PBPRB0687): hypothetical putative ABC transporter,ATP-binding [K15600]
  STM0781 (PBPRB1349): hypothetical molybdenum ABC transporter,periplasmic molybdenum-binding protein [K02020]
  C0841 (PBPRB1348): putative molybdenum transport system permeaseprotein ModB [K02018]
  YPO1147 (PBPRB1347): hypothetical molybdenum ABC transporter, ATP-binding protein [K02017; EC 7.3.2.5]
  AGR_C_34 (PBPRA3184): putative ABC transporter, periplasmic iron-compound-binding protein [K02012]
  AFUA_2 (PBPRB0375): putative iron(III) ABC transporter, periplasmic iron-compound-binding protein [K02012]
  SMC00775 (PBPRA3183): putative iron(III) ABC transporter, permease protein [K02011]
  AFUB_1 (PBPRB0374): putative ABC transporter, permease [K02011]
  PM0049 (PBPRA3182): putative iron(III) ABC transporter, ATP-binding protein [K02010; EC 7.2.2.7]
  ATU4786 (PBPRB0373): putative iron(III) ABC transporter, ATP-binding protein [K02010; EC 7.2.2.7]
  STY0125 (PBPRA0413): putative ABC-type thiamine transport system,periplasmic component [K02064]
  T0111 (PBPRA0412): putative thiamine ABC transporter,permease protein [K02063]
  ECS0070 (PBPRA0411): putative thiamine ABC transporter [K02062; EC 7.6.2.15]
  VV12600 (PBPRA1855): Putative spermidine/putrescine-binding periplasmic protein [K11069]
  Z1762 (PBPRA1856): putative permidine/putrescine ABC transporter,periplasmic spermidine/putrescine-binding protein [K11069]
  POTC (PBPRA1854): putative spermidine/putrescine ABC transporter, permease protein [K11070]
  ECS1570 (PBPRA1853): putative spermidine/putrescine ABC transporter, permease protein [K11071]
  T1694 (PBPRA1852): putative spermidine/putrescine ABC transporter,ATP-binding protein [K11072; EC 7.6.2.11]
  AGR_C_41 (PBPRB1744): putative glycine betaine-binding ABC transporter [K02002]
  RA0951 (PBPRB1790): hypothetical ABC transporter, substrate binding protein [K02002]
  ATU2280 (PBPRB1743): putative permease of ABC transporter [K02001]
  HISW (PBPRB1789): putative permease [K02001]
  MLL2742 (PBPRB1742): putative ATP-binding component of ABC transporter [K02000; EC 7.6.2.9]
  MM0040 (PBPRB1788): putative glycine betaine ABC transporter ATP-binding protein [K02000; EC 7.6.2.9]
  SF4171 (PBPRB0416): putative maltose-binding periplasmic protein [K10108]
  SF4171 (PBPRB0421): putative maltose-binding periplasmic proteins/domains [K10108]
  C5003 (PBPRB0422): putative maltose ABC transporter, permeaseprotein [K10109]
  MALG (PBPRB0423): putative ABC-type maltose transport system,permease component [K10110]
  Y0031 (PBPRB0420): putative MalK, ABC-type sugar transport systems [K10111; EC 7.5.2.-]
  LL0421 (PBPRB0714): putative ATPase component, ABC-type sugar transport systems [K10112; EC 7.5.2.-]
  PBPRB0717: hypothetical maltose/maltodextrin-binding protein [K15770]
  SPY1301 (PBPRB0716): hypothetical ABC-type sugar transport systems,permease components [K15771]
  YPO0854 (PBPRB0715): hypothetical ABC-type maltose transport systems,permease component [K15772]
  YPO3572 (PBPRA3245): conserved hypothetical protein [K07323]
  S3451 (PBPRA3246): putative ABC superfamily transport protein [K02067]
  STM3312 (PBPRA3247): conserved hypothetical protein [K02066]
  Z4554 (PBPRA3244): hypothetical anti-sigma [K07122]
  T3230 (PBPRA3248): putative ABC transporter, ATP-binding protein [K02065]
  VV1092 (PBPRB1587): putative binding protein component of ABC sugar transporter [K17315]
  PSPTO129 (PBPRB1906): putative ABC-type sugar transport system, periplasmic component [K17315]
  Z5252 (PBPRB1559): Putative ribose ABC transporter, periplasmic D-ribose-binding protein [K10439]
  PLU0057 (PBPRB1558): Putative ribose ABC transporter, permease protein [K10440]
  ECS4691 (PBPRB1557): Putative ribose ABC transporter [K10441; EC 7.5.2.7]
  C4676 (PBPRB1556): Hypothetical ribose ABC transporter protein [K06726; EC 5.4.99.62]
  T0665 (PBPRB1872): putative galactoside ABC transporter, periplasmic D-galactose/D-glucose-binding protein [K10540]
  MGLC (PBPRB1870): putative galactoside ABC transporter, permease protein [K10541]
  PM1039 (PBPRB1871): putative galactoside ABC transporter, ATP-binding protein [K10542; EC 7.5.2.11]
  RS02191 (PBPRA0462): putative xylose binding periplasmic protein of ABC transport system [K10543]
  RSP1635 (PBPRA0464): putative inner membrane permease of D-xyloseABC transporter [K10544]
  RS02192 (PBPRA0463): putative D-xylose transport ATP-binding protein xylG [K10545; EC 7.5.2.10]
  ATU4551 (PBPRB0474): putative sugar ABC transporter, periplasmic sugar-binding [K17213]
  CTC00906 (PBPRB0472): putative sugar ABC transporter (permease) [K17214]
  Y2661 (PBPRB0473): hypothetical galactoside transport ATP-binding protein mglA [K17215]
  YPO3203 (PBPRA0723): putative phosphate-binding protein [K02040]
  PSTS (PBPRA1394): putative phosphate ABC transporter, periplasmicphosphate-binding protein [K02040]
  PSTS (PBPRB0883): hypothetical ABC transporter, periplasmic substrate-binding protein [K02040]
  YPO2835 (PBPRA0728): hypothetical phosphate ABC transporter, permease protein [K02037]
  SO4291 (PBPRA1393): putative phosphate ABC transporter, permease protein [K02037]
  PP5327 (PBPRA0729): putative phosphate ABC transporter, permease protein [K02038]
  SP2086 (PBPRA1392): putative phosphate ABC transporter, permease protein [K02038]
  VV0730 (PBPRA0730): putative ABC-type phosphate transport system,ATPase component [K02036; EC 7.3.2.1]
  VVA0372 (PBPRA1391): putative phosphate ABC transporter, ATP-binding protein [K02036; EC 7.3.2.1]
  PHND (PBPRB0775): hypothetical ABC-type phosphate/phosphonate transport system, periplasmic component [K02044]
  PBPRB0773: hypothetical protein [K02042]
  Z5706 (PBPRB1946): hypothetical membrane channel protein component of Pn transporter [K02042]
  PHNC (PBPRB0774): hypothetical phosphonate ABC transporter,ATP-binding protein [K02041; EC 7.3.2.2]
  PBPRB1945: hypothetical protein [K02041; EC 7.3.2.2]
  C0996 (PBPRA2074): putative ABC-type amino acid transport/signaltransduction system [K09997]
  HD0814 (PBPRA2076): Putative arginine ABC transporter, permease protein [K09998]
  STY0922 (PBPRA2075): Putative arginine ABC transporter, permease protein [K09999]
  PM0123 (PBPRA2073): putative arginine ABC transporter, ATP-bindingprotein [K10000; EC 7.4.2.1]
  R01478 (PBPRA2185): putative amino acid ABC transporter, periplasmic amino acid-binding protein [K09969]
  ECS4142 (PBPRA2186): putative amino acid ABC transporter, permease protein [K09970]
  C4036 (PBPRA2187): putative ABC-type amino acid transport system, permease component [K09971]
  AGR_C_29 (PBPRA2188): putative amino acid ABC transporter, ATP-binding protein [K09972; EC 7.4.2.1]
  FLIY (PBPRA0007): Putative amino acid ABC transporter, periplasmic amino acid-binding portion [K16961]
  CAC0878 (PBPRA0006): Putative amino acid ABC transporter, permease protein [K16962]
  YCKI (PBPRA0005): Putative amino acid ABC transporter, ATP-binding protein [K16963]
  CV3085 (PBPRA2741): putative amino acid ABC transporter, periplasmic amino acid-binding protein [K10022]
  PA2923 (PBPRB1128): hypothetical amino acid ABC transporter, periplasmic amino acid-binding protein [K10022]
  PA2925 (PBPRA2739): putative ABC-type arginine/histidine transport system, permease component [K10023]
  VP1000 (PBPRA2740): putative ABC-type arginine transport system, permease component [K10024]
  CV0855 (PBPRA2742): putative ABC-type histidine transport system, ATPase component [K10025; EC 7.4.2.1]
  YAEC (PBPRA2942): putative lipoprotein YaeC [K02073]
  YAEE (PBPRA2941): putative ABC-type metal ion transport system,permease component [K02072]
  SF0190 (PBPRA2940): putative ABC-type metal ion transportsystem, ATPase component [K02071]
  OPPA (PBPRA1131): putative oligopeptide ABC transporter,periplasmic oligopeptide-binding protein [K15580]
  Y2026 (PBPRA2014): hypothetical oligopeptide ABC transporter, periplasmic oligopeptide-binding protein [K15580]
  PLU2492 (PBPRA1132): putative oligopeptide ABC transporter, permeaseprotein [K15581]
  YPO2184 (PBPRA1133): Putative oligopeptide ABC transporter [K15582]
  Y2029 (PBPRA1134): putative oligopeptide ABC transporter,ATP-binding protein [K15583]
  RB0864 (PBPRB1173): putative ABC transporter, ATP-binding protein [K10823, K15583]
  SF1248 (PBPRA1135): putative oligopeptide ABC transporter,ATP-binding protein [K10823]
  SF1299 (PBPRA2441): hypothetical peptide ABC transporter, periplasmic peptide-binding protein [K19226]
  Y1976 (PBPRA2442): putative peptide ABC transporter, permease protein [K19227]
  Y1975 (PBPRA2443): putative peptide ABC transporter, permease protein [K19228]
  T1609 (PBPRA2444): putative peptide ABC transporter, ATP-binding protein [K19229]
  ECS1867 (PBPRA2445): putative ABC-type antimicrobial peptide transport system, ATPase component [K19230]
  VV12974 (PBPRA2936): putative binding protein component ofABC transporter [K13893]
